Organism: Homo sapiens
Evidence: text mining, prediction, high-throughput screens or automatic expansion of pathway diagrams; not curated as such by hand

Text-mined or predicted regulation:
1. RPS6KA3 (Ribosomal protein S6 kinase alpha-3) acts on [this gene product] [NetworKIN; PMID 17570479]
2. Transcription factors without a cited paper, each regulates transcription of [this gene product]: ATF2, ELK1, PAX6, SMAD5, ZBED1 [ReMap, DoRothEA confidence D]; ATF3, BRCA1, CEBPB, ELK4, EP300, ESRRA, HNF4G, HSF1, IRF3, JUN, JUND, MAFK, MYC, NR3C1, NRF1, PPARGC1A, SIN3A, SP1, SREBF2, TAF1, TBP, ZBTB33, ZNF274 [ENCODE-proximal]; CEBPA, E2F4, ETS1, FOS, FOXA1, HNF4A [PAZAR, DoRothEA confidence D]; SREBF1 [ENCODE-proximal, ReMap, DoRothEA confidence D]
3. Phosphorylation at Ser690 by RPS6KA3 [KEA; PMID 17570479]

Target: PNN
Identifier: Q9H307
Protein name: Pinin